A KEGG organism pathway
Organism: Leishmania panamensis (Eukaryotes > Protists > Euglenozoa > Kinetoplasts)
Genes are placed on KEGG's reference pathway by orthology. The organism may not use every step.
Only part of this genome's gene assignments is listed here.

Reactions
* G00005 + GDP-D-mannose <=> G10526 + GDP (R06127, EC 2.4.1.131). Catalysed by alpha-1,2-mannosyltransferase: ALG11 (LPMP_345080).
* G10526 + GDP-D-mannose <=> G00006 + GDP (R06128, EC 2.4.1.131). Catalysed by alpha-1,2-mannosyltransferase: ALG11.
* Dolichyl phosphate D-mannose + G00006 <=> Dolichyl phosphate + G10595 (R06258, EC 2.4.1.258). Catalysed by alpha-1,3-mannosyltransferase: ALG3 (LPMP_352120).

This pathway is Various types of N-glycan biosynthesis - Leishmania panamensis.
KEGG pathway lpan00513
Class: Metabolism > Glycan biosynthesis and metabolism
